Organism: Succinivibrio dextrinosolvens. Proteins placed by automatic annotation (unreviewed entries).

Member: aconitate hydratase (EC 4.2.1.3); 2-methylisocitrate dehydratase (EC 4.2.1.99). Genes: SAMN04487865_105611 (A0A662ZDJ1)
  citrate = D-threo-isocitrate [RHEA:10336]
  (2S,3R)-3-hydroxybutane-1,2,3-tricarboxylate = 2-methyl-cis-aconitate + H2O [RHEA:17941]

Pathway: propanoate degradation (organic acid metabolism) in Succinivibrio dextrinosolvens.
